2-deoxy-D-ribose 1-phosphate degradation in Aequorivita antarctica

Class: Carbohydrate degradation. Proteins placed by automatic annotation (unreviewed entries).

Sub-pathway: D-glyceraldehyde 3-phosphate and acetaldehyde from 2-deoxy-alpha-D-ribose 1-phosphate
Step 2 of 2: deoxyribose-phosphate aldolase (EC 4.1.2.4). Genes: deoC (ESU54_14455, A0A5C6YX39)
  2-deoxy-D-ribose 5-phosphate = D-glyceraldehyde 3-phosphate + acetaldehyde [RHEA:12821]
